Pathway: Bacterial chemotaxis - Marivirga salinarum
KEGG pathway msaa02030
Organism: Marivirga salinarum (Prokaryotes > Bacteria > Bacteroidota > Marivirga)
Projected from a reference pathway through KEGG orthologs, so not all of it need apply to this organism.
Only part of this genome's gene assignments is listed here.
Class: Cellular Processes > Cell motility

[Interactions and regulation (reference wiring, genes placed by orthology)]
- QYS49_38725 [cheA] activates QYS49_31785 [cheBR] by phosphorylation.

[Genes]
- QYS49_38725: chemotaxis protein CheA [K03407; EC 2.7.13.3]
- QYS49_31785: CheR family methyltransferase [K13924; EC 2.1.1.80, 3.1.1.61]
